Carbohydrate metabolism > starch metabolism > degradation > phosphorylation > glucan, water dikinase (GWD)
Zostera marina, MapMan bin assignment (PLAZA 5.0)

Identifier: 3.2.3.1.1
Parent bin: Carbohydrate metabolism > starch metabolism > degradation > phosphorylation

Genes assigned to this bin (1):
- Zosma06g06310
